EMBL GEMs Methylophilus rhizosphaerae CBMB127: Membrane bioenergetics
Organism: Methylophilus rhizosphaerae CBMB127
3 reactions and 1 gene.
The model file names no subsystems; reactions are grouped by the subsystem or pathway that their identifiers have in BiGG, VMH, KEGG or MetaCyc, so a group may be only a fragment of its pathway.

1. FMN reductase  NADPH dependent (FMNRy)
   FMN + H+ + NADPH -> NADP+ + Flavin mononucleotide reduced  (cytosol)

2. Menauinol oxidase  72 protons (CYTB_B3)
   4 H+ [cytosol] + 0.5 O2 [cytosol] + Menaquinol 7 [cytosol] -> H2O [cytosol] + 4 H+ [extracellular space] + Menaquinone 7 [cytosol]

3. NADH dehydrogenase  Menaquinone 7  no proton (NADH4)
   H+ + NADH + Menaquinone 7 -> NAD+ + Menaquinol 7  (cytosol)
   Genes: WP_091469600.1